Organism: Mus musculus (translated from human by orthology)

Regulation collected from pathway and interaction resources:
- Binding partners, no direction known: Brd4 [HINT, IntAct; PMID 33961781, 35016035]; Cep55 [HuRI, IntAct; PMID 25416956, 32296183]; Cep76 [HuRI, IntAct; PMID 25416956, 32296183]; Cog6 [HuRI, IntAct; PMID 27107012, 32296183]; Exosc8 [HuRI, IntAct; PMID 25416956, 32296183]; Fhl3 [HuRI, IntAct; PMID 25416956, 31515488, 32296183]; Fsd2 [HuRI, IntAct; PMID 25416956, 32296183]; Kpna3 [HINT, HuRI, IntAct; PMID 35016035, 32296183]; Krt31 [HuRI, IntAct; PMID 25416956, 32296183]; Krt33a [HuRI, IntAct; PMID 25416956, 32296183]; Krt33b [HuRI, IntAct; PMID 25416956, 32296183]; Krt34 [HuRI, IntAct; PMID 25416956, 32296183]; Krt40 [HuRI, IntAct; PMID 25416956, 32296183]; Ldoc1 [HuRI, IntAct; PMID 25416956, 32296183]; Mid2 [HuRI, IntAct; PMID 25416956, 32296183]; Pstpip1 [HuRI, IntAct; PMID 25416956, 32296183]; Stac3 [HuRI, IntAct; PMID 25416956, 32296183]; Traf2 [HuRI, IntAct; PMID 25416956, 32296183]; Trim23 [HuRI, InnateDB, IntAct; PMID 25416956, 32296183]; Zfp212 [HuRI, IntAct; PMID 25416956, 31515488, 32296183]

Target: Fam90a1a
Identifier: A2A4E2